MapMan bin: Cell cycle organisation > organelle division > mitochondrion and peroxisome division > DRP3-recruiting factor (FIS1)
Species: Medicago truncatula
Database: MapMan bin assignment (PLAZA 5.0)
Identifier: 13.6.2.2
Parent bin: Cell cycle organisation > organelle division > mitochondrion and peroxisome division

Genes assigned to this bin (2):
- Medtr5g090010
- Medtr7g090210
